# Biosynthesis of various plant secondary metabolites - Shewanella sp. FDAARGOS_354
KEGG pathway shf00999
Organism: Shewanella sp. FDAARGOS_354 (Prokaryotes > Bacteria > other Gammaproteobacteria > Shewanella)
Derived from the reference map by orthology, which does not show that the pathway is active here.
Class: Metabolism > Biosynthesis of other secondary metabolites

Reactions
- L-Methionine => S-Adenosyl-L-methionine. Orthophosphate + Diphosphate + S-Adenosyl-L-methionine <=> ATP + L-Methionine + H2O (R00177, EC 2.5.1.6). Catalysed by S-adenosylmethionine synthetase: CEQ32_11805.
- 3-Dehydroshikimate => 3,5-Dehydroshikimate. 3-Dehydroshikimate + NADP+ <=> 3,5-Dehydroshikimate + NADPH + H+ (R12885, EC 1.1.1.25). Catalysed by shikimate dehydrogenase: CEQ32_16425.
